Organism: Penaeus vannamei. Proteins placed by automatic annotation (unreviewed entries).

Other members. Genes: C7M84_001896 (A0A3R7PWK5)

Pathway: protein lipoylation via exogenous pathway (protein modification) in Penaeus vannamei.
